Organism: Sorghum bicolor
Source: SorghumCyc 1.0.1 (computationally predicted pathway/genome database)

Reaction steps:
1. ATP + acetyl-CoA + HCO3- + H+ => ADP + phosphate + malonyl-CoA (EC 6.4.1.2)
   enzyme: acetyl-CoA carboxylase, encoded by Sb08g016820.1 (SB08G016820.1), Sb06g003090.1 (SB06G003090.1)
   enzyme: strictosidine synthase precursor, putative, expressed, encoded by Sb08g000660.1 (SB08G000660.1)
2. malonyl-CoA + acyl carrier protein => coenzyme A + a malonyl-ACP (EC 2.3.1.39)
   enzyme: malonyl CoA-acyl carrier protein transacylase, mitochondrial precursor, putative, expressed, encoded by Sb01g038160.1 (SB01G038160.1)
3. a malonyl-ACP => an acetyl-ACP + CO2 (EC 2.3.1.41)
   enzyme: 3-oxoacyl-synthase III, chloroplast precursor, putative, expressed, encoded by Sb06g030380.1 (SB06G030380.1)
4. acetyl-CoA + acyl carrier protein => coenzyme A + an acetyl-ACP (EC 2.3.1.38)
   no enzyme is linked to this step in the database
5. an acetyl-ACP + a malonyl-ACP => an acyl carrier protein + an acetoacetyl-ACP + CO2 (EC 2.3.1.41)
   enzyme: 3-oxoacyl-[acyl-carrier protein] synthase, encoded by Sb10g030750.1 (SB10G030750.1), Sb10g023370.1 (SB10G023370.1), Sb10g023355.1 (SB10G023355.1), Sb10g023290.1 (SB10G023290.1), Sb10g009490.1 (SB10G009490.1), Sb10g009466.1 (SB10G009466.1), Sb10g009462.1 (SB10G009462.1), Sb10g009460.1 (SB10G009460.1), Sb10g009450.1 (SB10G009450.1), Sb10g009410.1 (SB10G009410.1), Sb10g009390.1 (SB10G009390.1), Sb10g006430.1 (SB10G006430.1), Sb09g029260.1 (SB09G029260.1), Sb09g029250.1 (SB09G029250.1), Sb09g028860.1 (SB09G028860.1), Sb08g003170.1 (SB08G003170.1), Sb08g001230.1 (SB08G001230.1), Sb07g024260.1 (SB07G024260.1), Sb07g004700.1 (SB07G004700.1), Sb06g001920.1 (SB06G001920.1), Sb05g025040.1 (SB05G025040.1), Sb05g022895.1 (SB05G022895.1), Sb05g022510.1 (SB05G022510.1), Sb05g022500.1 (SB05G022500.1), Sb05g020230.1 (SB05G020230.1), Sb05g020220.1 (SB05G020220.1), Sb05g020210.1 (SB05G020210.1), Sb05g020200.1 (SB05G020200.1), Sb05g020190.1 (SB05G020190.1), Sb05g020180.1 (SB05G020180.1), Sb05g020170.1 (SB05G020170.1), Sb05g020160.1 (SB05G020160.1), Sb05g020150.1 (SB05G020150.1), Sb05g019950.1 (SB05G019950.1), Sb05g019940.1 (SB05G019940.1), Sb05g019930.1 (SB05G019930.1), Sb05g019910.1 (SB05G019910.1), Sb05g019890.1 (SB05G019890.1), Sb05g019870.1 (SB05G019870.1), Sb05g019856.1 (SB05G019856.1), Sb05g019850.1 (SB05G019850.1), Sb05g019826.1 (SB05G019826.1), Sb05g019820.1 (SB05G019820.1), Sb05g010090.1 (SB05G010090.1), Sb05g008850.1 (SB05G008850.1), Sb04g036880.1 (SB04G036880.1), Sb04g033280.1 (SB04G033280.1), Sb04g028910.1 (SB04G028910.1), Sb04g022860.1 (SB04G022860.1), Sb04g022590.1 (SB04G022590.1), Sb04g021830.1 (SB04G021830.1), Sb04g020680.1 (SB04G020680.1), Sb04g007190.1 (SB04G007190.1), Sb04g006630.1 (SB04G006630.1), Sb03g029530.3 (SB03G029530.3), Sb03g029530.2 (SB03G029530.2), Sb03g029530.1 (SB03G029530.1), Sb03g027660.1 (SB03G027660.1), Sb03g023131.1 (SB03G023131.1), Sb03g022990.1 (SB03G022990.1), Sb03g009970.1 (SB03G009970.1), Sb02g041620.1 (SB02G041620.1), Sb02g039230.1 (SB02G039230.1), Sb02g034030.1 (SB02G034030.1), Sb02g034020.1 (SB02G034020.1), Sb02g034010.1 (SB02G034010.1), Sb02g030230.1 (SB02G030230.1), Sb02g022830.1 (SB02G022830.1), Sb02g009850.1 (SB02G009850.1), Sb02g001870.1 (SB02G001870.1), Sb01g046290.1 (SB01G046290.1), Sb01g045150.1 (SB01G045150.1), Sb01g042600.1 (SB01G042600.1), Sb01g041190.1 (SB01G041190.1), Sb01g033910.1 (SB01G033910.1), Sb01g033050.2 (SB01G033050.2), Sb01g033050.1 (SB01G033050.1), Sb01g025820.1 (SB01G025820.1), Sb01g021910.1 (SB01G021910.1), Sb01g019520.1 (SB01G019520.1), Sb01g018950.1 (SB01G018950.1)
   enzyme: 3-oxoacyl-synthase III, chloroplast precursor, putative, expressed, encoded by Sb06g030380.1 (SB06G030380.1)
   follows step 3
6. acetyl-CoA + a malonyl-ACP => an acetoacetyl-ACP + coenzyme A + CO2 (EC 2.3.1.-)
   no enzyme is linked to this step in the database
   follows step 2
7. an acyl-ACP + a malonyl-ACP => acyl carrier protein + a β-ketoacyl-ACP + CO2 (EC 2.3.1.41)
   enzyme: 3-oxoacyl-[acyl-carrier protein] synthase, encoded by Sb10g030750.1 (SB10G030750.1), Sb10g023370.1 (SB10G023370.1), Sb10g023355.1 (SB10G023355.1), Sb10g023290.1 (SB10G023290.1), Sb10g009490.1 (SB10G009490.1), Sb10g009466.1 (SB10G009466.1), Sb10g009462.1 (SB10G009462.1), Sb10g009460.1 (SB10G009460.1), Sb10g009450.1 (SB10G009450.1), Sb10g009410.1 (SB10G009410.1), Sb10g009390.1 (SB10G009390.1), Sb10g006430.1 (SB10G006430.1), Sb09g029260.1 (SB09G029260.1), Sb09g029250.1 (SB09G029250.1), Sb09g028860.1 (SB09G028860.1), Sb08g003170.1 (SB08G003170.1), Sb08g001230.1 (SB08G001230.1), Sb07g024260.1 (SB07G024260.1), Sb07g004700.1 (SB07G004700.1), Sb06g001920.1 (SB06G001920.1), Sb05g025040.1 (SB05G025040.1), Sb05g022895.1 (SB05G022895.1), Sb05g022510.1 (SB05G022510.1), Sb05g022500.1 (SB05G022500.1), Sb05g020230.1 (SB05G020230.1), Sb05g020220.1 (SB05G020220.1), Sb05g020210.1 (SB05G020210.1), Sb05g020200.1 (SB05G020200.1), Sb05g020190.1 (SB05G020190.1), Sb05g020180.1 (SB05G020180.1), Sb05g020170.1 (SB05G020170.1), Sb05g020160.1 (SB05G020160.1), Sb05g020150.1 (SB05G020150.1), Sb05g019950.1 (SB05G019950.1), Sb05g019940.1 (SB05G019940.1), Sb05g019930.1 (SB05G019930.1), Sb05g019910.1 (SB05G019910.1), Sb05g019890.1 (SB05G019890.1), Sb05g019870.1 (SB05G019870.1), Sb05g019856.1 (SB05G019856.1), Sb05g019850.1 (SB05G019850.1), Sb05g019826.1 (SB05G019826.1), Sb05g019820.1 (SB05G019820.1), Sb05g010090.1 (SB05G010090.1), Sb05g008850.1 (SB05G008850.1), Sb04g036880.1 (SB04G036880.1), Sb04g033280.1 (SB04G033280.1), Sb04g028910.1 (SB04G028910.1), Sb04g022860.1 (SB04G022860.1), Sb04g022590.1 (SB04G022590.1), Sb04g021830.1 (SB04G021830.1), Sb04g020680.1 (SB04G020680.1), Sb04g007190.1 (SB04G007190.1), Sb04g006630.1 (SB04G006630.1), Sb03g029530.3 (SB03G029530.3), Sb03g029530.2 (SB03G029530.2), Sb03g029530.1 (SB03G029530.1), Sb03g027660.1 (SB03G027660.1), Sb03g023131.1 (SB03G023131.1), Sb03g022990.1 (SB03G022990.1), Sb03g009970.1 (SB03G009970.1), Sb02g041620.1 (SB02G041620.1), Sb02g039230.1 (SB02G039230.1), Sb02g034030.1 (SB02G034030.1), Sb02g034020.1 (SB02G034020.1), Sb02g034010.1 (SB02G034010.1), Sb02g030230.1 (SB02G030230.1), Sb02g022830.1 (SB02G022830.1), Sb02g009850.1 (SB02G009850.1), Sb02g001870.1 (SB02G001870.1), Sb01g046290.1 (SB01G046290.1), Sb01g045150.1 (SB01G045150.1), Sb01g042600.1 (SB01G042600.1), Sb01g041190.1 (SB01G041190.1), Sb01g033910.1 (SB01G033910.1), Sb01g033050.2 (SB01G033050.2), Sb01g033050.1 (SB01G033050.1), Sb01g025820.1 (SB01G025820.1), Sb01g021910.1 (SB01G021910.1), Sb01g019520.1 (SB01G019520.1), Sb01g018950.1 (SB01G018950.1)
   enzyme: 3-oxoacyl-synthase III, chloroplast precursor, putative, expressed, encoded by Sb06g030380.1 (SB06G030380.1)
8. NADPH + a β-ketoacyl-ACP => a D-3-hydroxy-acyl-ACP + NADP+ (EC 1.1.1.100)
   enzyme: peroxisomal multifunctional enzyme type 2, putative, expressed, encoded by Sb02g031670.1 (SB02G031670.1), Sb02g031680.1 (SB02G031680.1), Sb08g009110.1 (SB08G009110.1), Sb08g009110.2 (SB08G009110.2), Sb06g010860.1 (SB06G010860.1), Sb04g020450.1 (SB04G020450.1)
9. a D-3-hydroxy-acyl-ACP => a trans-Δ2-enoyl-acyl-ACP + H2O (EC 4.2.1.60)
   no enzyme is linked to this step in the database
10. NADH + a trans-Δ2-enoyl-acyl-ACP => an acyl-ACP + NAD+ (EC 1.3.1.9)
   enzyme: enoyl-[acyl-carrier-protein] reductase [NADH], chloroplast precursor, expressed, encoded by Sb02g018530.1 (SB02G018530.1), Sb02g018530.2 (SB02G018530.2), Sb07g016760.1 (SB07G016760.1), Sb07g016760.2 (SB07G016760.2)
11. NADPH + a trans-Δ2-enoyl-acyl-ACP => an acyl-ACP + NADP+ (EC 1.3.1.10)
   no enzyme is linked to this step in the database
   follows step 9
12. β-hydroxydecanoyl-ACP => trans-Δ2-decenoyl-ACP + H2O (EC 4.2.1.60)
   no enzyme is linked to this step in the database
13. trans-Δ2-decenoyl-ACP => cis-Δ3-decenoyl-ACP
   no enzyme is linked to this step in the database
14. cis-Δ3-decenoyl-ACP + a malonyl-ACP => β-keto-cis-Δ5-dodecenoyl-ACP + acyl carrier protein + CO2 (EC 2.3.1.179, 2.3.1.41)
   enzyme: 3-oxoacyl-[acyl-carrier protein] synthase, encoded by Sb10g030750.1 (SB10G030750.1), Sb10g023370.1 (SB10G023370.1), Sb10g023355.1 (SB10G023355.1), Sb10g023290.1 (SB10G023290.1), Sb10g009490.1 (SB10G009490.1), Sb10g009466.1 (SB10G009466.1), Sb10g009462.1 (SB10G009462.1), Sb10g009460.1 (SB10G009460.1), Sb10g009450.1 (SB10G009450.1), Sb10g009410.1 (SB10G009410.1), Sb10g009390.1 (SB10G009390.1), Sb10g006430.1 (SB10G006430.1), Sb09g029260.1 (SB09G029260.1), Sb09g029250.1 (SB09G029250.1), Sb09g028860.1 (SB09G028860.1), Sb08g003170.1 (SB08G003170.1), Sb08g001230.1 (SB08G001230.1), Sb07g024260.1 (SB07G024260.1), Sb07g004700.1 (SB07G004700.1), Sb06g030380.1 (SB06G030380.1), Sb06g001920.1 (SB06G001920.1), Sb05g025040.1 (SB05G025040.1), Sb05g022895.1 (SB05G022895.1), Sb05g022510.1 (SB05G022510.1), Sb05g022500.1 (SB05G022500.1), Sb05g020230.1 (SB05G020230.1), Sb05g020220.1 (SB05G020220.1), Sb05g020210.1 (SB05G020210.1), Sb05g020200.1 (SB05G020200.1), Sb05g020190.1 (SB05G020190.1), Sb05g020180.1 (SB05G020180.1), Sb05g020170.1 (SB05G020170.1), Sb05g020160.1 (SB05G020160.1), Sb05g020150.1 (SB05G020150.1), Sb05g019950.1 (SB05G019950.1), Sb05g019940.1 (SB05G019940.1), Sb05g019930.1 (SB05G019930.1), Sb05g019910.1 (SB05G019910.1), Sb05g019890.1 (SB05G019890.1), Sb05g019870.1 (SB05G019870.1), Sb05g019856.1 (SB05G019856.1), Sb05g019850.1 (SB05G019850.1), Sb05g019826.1 (SB05G019826.1), Sb05g019820.1 (SB05G019820.1), Sb05g010090.1 (SB05G010090.1), Sb05g008850.1 (SB05G008850.1), Sb04g036880.1 (SB04G036880.1), Sb04g033280.1 (SB04G033280.1), Sb04g028910.1 (SB04G028910.1), Sb04g022860.1 (SB04G022860.1), Sb04g022590.1 (SB04G022590.1), Sb04g021830.1 (SB04G021830.1), Sb04g020680.1 (SB04G020680.1), Sb04g007190.1 (SB04G007190.1), Sb04g006630.1 (SB04G006630.1), Sb03g029530.3 (SB03G029530.3), Sb03g029530.2 (SB03G029530.2), Sb03g029530.1 (SB03G029530.1), Sb03g027660.1 (SB03G027660.1), Sb03g023131.1 (SB03G023131.1), Sb03g022990.1 (SB03G022990.1), Sb03g009970.1 (SB03G009970.1), Sb02g041620.1 (SB02G041620.1), Sb02g039230.1 (SB02G039230.1), Sb02g034030.1 (SB02G034030.1), Sb02g034020.1 (SB02G034020.1), Sb02g034010.1 (SB02G034010.1), Sb02g030230.1 (SB02G030230.1), Sb02g022830.1 (SB02G022830.1), Sb02g009850.1 (SB02G009850.1), Sb02g001870.1 (SB02G001870.1), Sb01g046290.1 (SB01G046290.1), Sb01g045150.1 (SB01G045150.1), Sb01g042600.1 (SB01G042600.1), Sb01g041190.1 (SB01G041190.1), Sb01g033910.1 (SB01G033910.1), Sb01g033050.2 (SB01G033050.2), Sb01g033050.1 (SB01G033050.1), Sb01g025820.1 (SB01G025820.1), Sb01g021910.1 (SB01G021910.1), Sb01g019520.1 (SB01G019520.1), Sb01g018950.1 (SB01G018950.1)
15. β-keto-cis-Δ5-dodecenoyl-ACP + NADPH => β-hydroxy-cis-Δ5-dodecenoyl-ACP + NADP+ (EC 1.1.1.100)
   no enzyme is linked to this step in the database
16. β-hydroxy-cis-Δ5-dodecenoyl-ACP => H2O + trans-Δ3-cis-Δ5-dodecenoyl-ACP (EC 4.2.1.59)
   no enzyme is linked to this step in the database
17. trans-Δ3-cis-Δ5-dodecenoyl-ACP + NADPH => NADP+ + cis-Δ5-dodecenoyl-ACP (EC 1.3.1.9)
   no enzyme is linked to this step in the database

Genes (96): Sb08g016820.1, Sb06g003090.1, Sb08g000660.1, Sb01g038160.1, Sb06g030380.1, Sb10g030750.1, Sb10g023370.1, Sb10g023355.1, Sb10g023290.1, Sb10g009490.1, Sb10g009466.1, Sb10g009462.1, Sb10g009460.1, Sb10g009450.1, Sb10g009410.1, Sb10g009390.1, Sb10g006430.1, Sb09g029260.1, Sb09g029250.1, Sb09g028860.1, Sb08g003170.1, Sb08g001230.1, Sb07g024260.1, Sb07g004700.1, Sb06g001920.1, Sb05g025040.1, Sb05g022895.1, Sb05g022510.1, Sb05g022500.1, Sb05g020230.1, Sb05g020220.1, Sb05g020210.1, Sb05g020200.1, Sb05g020190.1, Sb05g020180.1, Sb05g020170.1, Sb05g020160.1, Sb05g020150.1, Sb05g019950.1, Sb05g019940.1, Sb05g019930.1, Sb05g019910.1, Sb05g019890.1, Sb05g019870.1, Sb05g019856.1, Sb05g019850.1, Sb05g019826.1, Sb05g019820.1, Sb05g010090.1, Sb05g008850.1, Sb04g036880.1, Sb04g033280.1, Sb04g028910.1, Sb04g022860.1, Sb04g022590.1, Sb04g021830.1, Sb04g020680.1, Sb04g007190.1, Sb04g006630.1, Sb03g029530.3, Sb03g029530.2, Sb03g029530.1, Sb03g027660.1, Sb03g023131.1, Sb03g022990.1, Sb03g009970.1, Sb02g041620.1, Sb02g039230.1, Sb02g034030.1, Sb02g034020.1, Sb02g034010.1, Sb02g030230.1, Sb02g022830.1, Sb02g009850.1, Sb02g001870.1, Sb01g046290.1, Sb01g045150.1, Sb01g042600.1, Sb01g041190.1, Sb01g033910.1, Sb01g033050.2, Sb01g033050.1, Sb01g025820.1, Sb01g021910.1, Sb01g019520.1, Sb01g018950.1, Sb02g031670.1, Sb02g031680.1, Sb08g009110.1, Sb08g009110.2, Sb06g010860.1, Sb04g020450.1, Sb02g018530.1, Sb02g018530.2, Sb07g016760.1, Sb07g016760.2

Pathway name: superpathway of fatty acid biosynthesis

Identifier: PWY0-881
Pathway class: Fatty Acid Biosynthesis
Sub-pathways: fatty acid elongation -- saturated; fatty acid biosynthesis - initial steps; fatty acid  elongation -- unsaturated II
